L-methionine biosynthesis via salvage pathway in Clostridium thermopalmarium DSM 5974

Class: Amino-acid biosynthesis. Proteins placed by automatic annotation (unreviewed entries).

Other members. Genes: mtnN (CPAL_07210, A0A2T0AWQ9)
